# Cyanoamino acid metabolism - Prevotella dentalis
KEGG pathway pdt00460
Organism: Prevotella dentalis (Prokaryotes > Bacteria > Bacteroidota > Prevotella)
Genes are placed on KEGG's reference pathway by orthology. The organism may not use every step.
Class: Metabolism > Metabolism of other amino acids

[Reactions]
- L-Aspartate => L-Asparagine. ATP + L-Aspartate + Ammonia <=> AMP + Diphosphate + L-Asparagine (R00483, EC 6.3.1.1). Catalysed by aspartate--ammonia ligase: Prede_0487.
- L-Asparagine => L-Aspartate. L-Asparagine + H2O <=> L-Aspartate + Ammonia (R00485, EC 3.5.1.1). Catalysed by L-asparaginase: Prede_2324.
- Dhurrin => (S)-4-Hydroxymandelonitrile. Dhurrin + H2O <=> (S)-4-Hydroxymandelonitrile + beta-D-Glucose (R10035, EC 3.2.1.21). Catalysed by beta-glucosidase: Prede_1835, Prede_1842, Prede_2178.
- Glycine <=> L-Serine. 5,10-Methylenetetrahydrofolate + Glycine + H2O <=> Tetrahydrofolate + L-Serine (R00945, EC 2.1.2.1). Catalysed by glycine hydroxymethyltransferase: Prede_0759.
- Prunasin => Mandelonitrile. Prunasin + H2O <=> Mandelonitrile + D-Glucose (R02558, EC 3.2.1.21). Catalysed by beta-glucosidase: Prede_1835, Prede_1842, Prede_2178.
- Amygdalin => Prunasin. Prunasin + D-Glucose <=> Amygdalin + H2O (R02985, EC 3.2.1.21). Catalysed by beta-glucosidase: Prede_1835, Prede_1842, Prede_2178.
- Lotaustralin => (2R)-2-Hydroxy-2-methylbutanenitrile. Lotaustralin + H2O <=> (2R)-2-Hydroxy-2-methylbutanenitrile + beta-D-Glucose (R10039, EC 3.2.1.21). Catalysed by beta-glucosidase: Prede_1835, Prede_1842, Prede_2178.
- Linamarin => Acetone cyanohydrin. Linamarin + H2O <=> Acetone cyanohydrin + beta-D-Glucose (R10040, EC 3.2.1.21). Catalysed by beta-glucosidase: Prede_1835, Prede_1842, Prede_2178.
